One subsystem of Gut microbiome atlas model msp_1082, a genome-scale metabolic model of unclassified Clostridiales 1 (metagenomic species pangenome msp_1082): 6 reactions.
The model file names no subsystems; reactions are grouped by the subsystem or pathway that their identifiers have in BiGG, VMH, KEGG or MetaCyc, so a group may be only a fragment of its pathway.

1. ATP:pantothenate 4'-phosphotransferase, EC 2.7.1.33, 2.7.1.34
   ATP + Pantetheine => ADP + Phosphopantetheine  (cytosol)

2. ATP:pantetheine-4'-phosphate adenylyltransferase, EC 2.7.7.3
   ATP + Phosphopantetheine <=> PPi + Dephospho-CoA  (cytosol)

3. ATP:dephospho-CoA 3'-phosphotransferase, EC 2.7.1.24
   ATP + Dephospho-CoA => ADP + CoA  (cytosol)

4. ATP:pantothenate 4'-phosphotransferase, EC 2.7.1.33
   ATP + N-Pantothenoylcysteine <=> ADP + (R)-4'-Phosphopantothenoyl-L-cysteine  (cytosol)

5. N-[(R)-4'-Phosphopantothenoyl]-L-cysteine carboxy-lyase, EC 4.1.1.36
   H+ + (R)-4'-Phosphopantothenoyl-L-cysteine => CO2 + Phosphopantetheine  (cytosol)

6. ATP:pantothenate 4'-phosphotransferase, EC 2.7.1.33
   ATP + PAN => ADP + 4-phosphopantothenate  (cytosol)

Subsystem: Pantothenate and CoA biosynthesis